Pathway: Aflatoxin biosynthesis - Phoxinus phoxinus (Eurasian minnow)
KEGG pathway pphx00254
Organism: Phoxinus phoxinus (Eurasian minnow)
The steps and any description are KEGG's general ones. This genome's genes are matched to them by orthology.
Only part of this genome's gene assignments is listed here.
Class: Metabolism > Biosynthesis of other secondary metabolites

## Reactions
  Acetyl-CoA => Malonyl-CoA. ATP + Acetyl-CoA + HCO3- <=> ADP + Orthophosphate + Malonyl-CoA (R00742, EC 6.4.1.2). Catalysed by acetyl-CoA carboxylase / biotin carboxylase 2: acacb (306994997).
